A KEGG organism pathway
Organism: Staphylococcus carnosus subsp. carnosus (Prokaryotes > Bacteria > Bacilli > Staphylococcus)
Genes are placed on KEGG's reference pathway by orthology. The organism may not use every step.

Reaction sequence 1:
1. Dimethylallyl diphosphate + Isopentenyl diphosphate => Geranyl diphosphate. Dimethylallyl diphosphate + Isopentenyl diphosphate <=> Diphosphate + Geranyl diphosphate (R01658, EC 2.5.1.1). Catalysed by geranylgeranyl diphosphate synthase, type II: SCA_1145.
2. Geranyl diphosphate + Isopentenyl diphosphate => trans,trans-Farnesyl diphosphate. Geranyl diphosphate + Isopentenyl diphosphate <=> Diphosphate + trans,trans-Farnesyl diphosphate (R02003, EC 2.5.1.10). Catalysed by geranylgeranyl diphosphate synthase, type II: SCA_1145.
3. trans,trans-Farnesyl diphosphate + Isopentenyl diphosphate => Geranylgeranyl diphosphate. trans,trans-Farnesyl diphosphate + Isopentenyl diphosphate <=> Diphosphate + Geranylgeranyl diphosphate (R02061, EC 2.5.1.29). Catalysed by geranylgeranyl diphosphate synthase, type II: SCA_1145.

Reaction sequence 2 (genes listed for only part of it):
1. Acetyl-CoA <=> Acetoacetyl-CoA. 2 Acetyl-CoA <=> CoA + Acetoacetyl-CoA (R00238, EC 2.3.1.9). Catalysed by acetyl-CoA C-acetyltransferase: thiL (SCA_1884), vraB (SCA_2088).
2. Acetoacetyl-CoA + Acetyl-CoA => (S)-3-Hydroxy-3-methylglutaryl-CoA. (S)-3-Hydroxy-3-methylglutaryl-CoA + CoA <=> Acetyl-CoA + H2O + Acetoacetyl-CoA (R01978, EC 2.3.3.10). Catalysed by hydroxymethylglutaryl-CoA synthase: mvaS (SCA_1885).
3. (S)-3-Hydroxy-3-methylglutaryl-CoA => (R)-Mevalonate. Reaction R02082. No gene is listed for this step.
4. (R)-Mevalonate => (R)-5-Phosphomevalonate. ATP + (R)-Mevalonate <=> ADP + (R)-5-Phosphomevalonate (R02245, EC 2.7.1.36). Catalysed by mevalonate kinase: mvaK1 (SCA_0244).
5. (R)-5-Phosphomevalonate => (R)-5-Diphosphomevalonate. ATP + (R)-5-Phosphomevalonate <=> ADP + (R)-5-Diphosphomevalonate (R03245, EC 2.7.4.2). Catalysed by phosphomevalonate kinase: mvaK2 (SCA_0246).
6. (R)-5-Diphosphomevalonate => Isopentenyl diphosphate. ATP + (R)-5-Diphosphomevalonate <=> ADP + Orthophosphate + Isopentenyl diphosphate + CO2 (R01121, EC 4.1.1.33). Catalysed by diphosphomevalonate decarboxylase: mvaD (SCA_0245).
7. Isopentenyl diphosphate <=> Dimethylallyl diphosphate (R01123, EC 5.3.3.2). Catalysed by isopentenyl-diphosphate Delta-isomerase: fni (SCA_1847).

Further reactions:
(S)-3-Hydroxy-3-methylglutaryl-CoA <=> (R)-Mevalonate. (R)-Mevalonate + CoA + 2 NAD+ <=> (S)-3-Hydroxy-3-methylglutaryl-CoA + 2 NADH + 2 H+ (R02081, EC 1.1.1.88). Catalysed by hydroxymethylglutaryl-CoA reductase: mvaA (SCA_1883).
4-(Cytidine 5'-diphospho)-2-C-methyl-D-erythritol => 2-Phospho-4-(cytidine 5'-diphospho)-2-C-methyl-D-erythritol. 4-(Cytidine 5'-diphospho)-2-C-methyl-D-erythritol + ATP <=> 2-Phospho-4-(cytidine 5'-diphospho)-2-C-methyl-D-erythritol + ADP (R05634, EC 2.7.1.148). Catalysed by 4-diphosphocytidyl-2-C-methyl-D-erythritol kinase: SCA_0145.
trans,trans-Farnesyl diphosphate => di-trans,poly-cis-Undecaprenyl diphosphate. trans,trans-Farnesyl diphosphate + 8 Isopentenyl diphosphate <=> di-trans,poly-cis-Undecaprenyl diphosphate + 8 Diphosphate (R06447, EC 2.5.1.31). Catalysed by undecaprenyl diphosphate synthase: uppS (SCA_0895).
trans,trans-Farnesyl diphosphate => all-trans-Heptaprenyl diphosphate. trans,trans-Farnesyl diphosphate + 4 Isopentenyl diphosphate <=> all-trans-Heptaprenyl diphosphate + 4 Diphosphate (R09247, EC 2.5.1.30). Catalysed by heptaprenyl diphosphate synthase component 1: SCA_1104; heptaprenyl diphosphate synthase component 2: gerCC (SCA_1102).

The pathway described above: Terpenoid backbone biosynthesis - Staphylococcus carnosus subsp. carnosus
KEGG pathway sca00900
Class: Metabolism > Metabolism of terpenoids and polyketides

Modules complete in this genome:
C10-C20 isoprenoid biosynthesis, bacteria (M00364)
